Monobactam biosynthesis - Hyphomonas neptunium
KEGG pathway hne00261
Organism: Hyphomonas neptunium (Prokaryotes > Bacteria > Alphaproteobacteria > Hyphomonas)
The steps and any description are KEGG's general ones. This genome's genes are matched to them by orthology.
Class: Metabolism > Biosynthesis of other secondary metabolites

Monobactams are beta-lactam antibiotics containing a monocyclic beta-lactam nucleus, which is structurally different from penicillin and cephalosporin core structures with another fused ring. This diagram shows biosynthesis of nocardicin A, a naturally occurring monobactam, via the pentapeptide formed by condensation of L-4-hydroxyphenylglycine (L-pHPG), L-arginine and L-serine. Other naturally occurring monobactams are also shown but the biosynthetic pathway is not yet fully characterized. Sulfazecin and other 3-aminomonobactamic acid derivatives are derived from serine or threonine, and tabtoxinine-beta-lactam is a phytotoxin. Aztreonam, a synthetic monobactam originally isolated as SQ 26,180 from Chromobacterium violaceum, is the first clinically used monobactam.

Reactions
- L-Aspartate => 4-Phospho-L-aspartate. ATP + L-Aspartate <=> ADP + 4-Phospho-L-aspartate (R00480, EC 2.7.2.4). Catalysed by aspartate kinase: HNE_0618, HNE_1643.
- Sulfate => Adenylyl sulfate. ATP + Sulfate <=> Diphosphate + Adenylyl sulfate (R00529, EC 2.7.7.4). Catalysed by bifunctional enzyme CysN/CysC: cysNC (HNE_0776); sulfate adenylyltransferase subunit 2: cysD (HNE_0777).
- Pyruvate + L-Aspartate 4-semialdehyde => (2S,4S)-4-Hydroxy-2,3,4,5-tetrahydrodipicolinate. L-Aspartate 4-semialdehyde + Pyruvate <=> (2S,4S)-4-Hydroxy-2,3,4,5-tetrahydrodipicolinate + H2O (R10147, EC 4.3.3.7). Catalysed by 4-hydroxy-tetrahydrodipicolinate synthase: dapA (HNE_2800).
- (2S,4S)-4-Hydroxy-2,3,4,5-tetrahydrodipicolinate => 2,3,4,5-Tetrahydrodipicolinate. 2,3,4,5-Tetrahydrodipicolinate + NAD+ + H2O <=> (2S,4S)-4-Hydroxy-2,3,4,5-tetrahydrodipicolinate + NADH + H+ (R04198, EC 1.17.1.8). Catalysed by 4-hydroxy-tetrahydrodipicolinate reductase: dapB (HNE_0437).
- (2S,4S)-4-Hydroxy-2,3,4,5-tetrahydrodipicolinate => 2,3,4,5-Tetrahydrodipicolinate. 2,3,4,5-Tetrahydrodipicolinate + NADP+ + H2O <=> (2S,4S)-4-Hydroxy-2,3,4,5-tetrahydrodipicolinate + NADPH + H+ (R04199, EC 1.17.1.8). Catalysed by 4-hydroxy-tetrahydrodipicolinate reductase: dapB.
- (S)-4-Hydroxymandelate => 4-Hydroxyphenylglyoxylate. (S)-4-Hydroxymandelate + Oxygen <=> 4-Hydroxyphenylglyoxylate + Hydrogen peroxide (R06633, EC 1.1.3.46). Catalysed by 4-hydroxymandelate oxidase: HNE_2118.

Other genes on the map
- asd (HNE_0061): aspartate-semialdehyde dehydrogenase [K00133; EC 1.2.1.11]
